Phosphotransferase system (PTS) - Psychrobacillus sp. AK 1817
KEGG pathway psyh02060
Organism: Psychrobacillus sp. AK 1817 (Prokaryotes > Bacteria > Bacilli > Psychrobacillus)
Derived from the reference map by orthology, which does not show that the pathway is active here.
Class: Environmental Information Processing > Membrane transport

The phosphoenolpyruvate (PEP)-dependent phosphotransferase system (PTS) is a major mechanism used by bacteria for uptake of carbohydrates, particularly hexoses, hexitols, and disaccharides, where the source of energy is from PEP. The PTS consists of two general components, enzyme I (EI) and histidine phosphocarrier protein (HPr), and of membrane-bound sugar specific permeases (enzymes II). Each enzyme II (EII) complex consists of one or two hydrophobic integral membrane domains (domains C and D) and two hydrophilic domains (domains A and B). EII complexes may exist as distinct proteins or as a single multidomain protein. The PTS catalyzes the uptake of carbohydrates and their conversion into their respective phosphoesters during transport. There are four successive phosphoryl transfers in the PTS. Initial autophosphorylation of EI, using PEP as a substrate, is followed by transfer of the phosphoryl group from EI to HPr. EIIA catalyzes the self-phosphoryl transfer from HPr after which the phosphoryl group is transferred to histidine or cysteine residues of EIIB. The sugar is transported through the membrane-bound EIIC and is phosphorylated by the appropriate sugar-specific EIIB.

Interactions and regulation (reference wiring, genes placed by orthology)
- Key: -> activation, -| inhibition, => induced expression, =| repressed expression, --- binding, -+- dissociation, ..> indirect effect, -/- lost interaction, ... state change.
- ptsP -> D0S48_15990 [ptsH] (phosphorylation)
- D0S48_15990 [ptsH] -> D0S48_15980 [crr]; D0S48_15985 [nagE] (phosphorylation)
- D0S48_15980 [crr] is linked to D-Glucose 6-phosphate (relation type not given)
- D0S48_15985 [nagE] is linked to N-Acetyl-D-glucosamine 6-phosphate (relation type not given)
- D0S48_15980 [crr] is linked to Maltose 6'-phosphate/D-Glucose 6-phosphate (relation type not given)
- D0S48_15980 [crr] is linked to Arbutin 6-phosphate/Salicin 6-phosphate/6-Phospho-beta-D-glucosyl-(1,4)-D-glucose (relation type not given)
- D0S48_15980 [crr] is linked to N-Acetylmuramic acid 6-phosphate (relation type not given)
- D0S48_15980 [crr] is linked to alpha,alpha'-Trehalose 6-phosphate (relation type not given)
- D-Glucose is linked to D0S48_15980 [crr] (relation type not given)
- N-Acetyl-D-glucosamine is linked to D0S48_15985 [nagE] (relation type not given)
- Maltose/D-Glucose is linked to D0S48_15980 [crr] (relation type not given)
- Arbutin/Salicin/Cellobiose is linked to D0S48_15980 [crr] (relation type not given)
- alpha,alpha-Trehalose is linked to D0S48_15980 [crr] (relation type not given)
- N-Acetylmuramate is linked to D0S48_15980 [crr] (relation type not given)

Genes
- D0S48_15980: PTS glucose transporter subunit IIA [K02777; EC 2.7.1.-]
- D0S48_15990: HPr family phosphocarrier protein [K02784]
- D0S48_15985: PTS glucose transporter subunit IIBC [K02804; EC 2.7.1.193]
- ptsP (D0S48_15995): phosphoenolpyruvate--protein phosphotransferase [K08483; EC 2.7.3.9]
